Organism: Rodentibacter heylii G1, genome GCF_010587025.1 (Gammaproteobacteria); 7 of 10 orthologous groups of one pathway present.

- ThrA, Homoserine dehydrogenase (COG0460; EC 1.1.1.3): FEE42_RS05405 (WP_164027880.1, 815 aa)
  (1) L-homoserine + NAD(+) = L-aspartate 4-semialdehyde + NADH + H(+). (2) L-homoserine + NADP(+) = L-aspartate 4-semialdehyde + NADPH + H(+)
- MetC, Cystathionine gamma-synthase (COG0626; EC 2.5.1.48): FEE42_RS12015 (WP_059366978.1, 370 aa), FEE42_RS12120 (WP_059366780.1, 396 aa)
  O-succinyl-L-homoserine + L-cysteine = L,L-cystathionine + succinate + H(+)
- MET2, Homoserine O-acetyltransferase (COG2021; EC 2.3.1.31): FEE42_RS00480 (WP_164027434.1, 361 aa)
  L-homoserine + acetyl-CoA = O-acetyl-L-homoserine + CoA
- MetE, Methionine synthase II (cobalamin-independent) (COG0620; EC 2.1.1.14): FEE42_RS01935 (WP_164027598.1, 757 aa)
  5-methyltetrahydropteroyltri-L-glutamate + L-homocysteine = tetrahydropteroyltri-L-glutamate + L-methionine
- MetH1, Methionine synthase I (cobalamin-dependent), methyltransferase domain (COG0646; EC 2.1.1.13): FEE42_RS06015 (WP_164027926.1, 1228 aa)
  (6S)-5-methyl-5,6,7,8-tetrahydrofolate + L-homocysteine = (6S)-5,6,7,8-tetrahydrofolate + L-methionine
- MetH2, Methionine synthase I, cobalamin-binding domain (COG1410; EC 2.1.1.13): FEE42_RS06015 (WP_164027926.1, 1228 aa)
  (6S)-5-methyl-5,6,7,8-tetrahydrofolate + L-homocysteine = (6S)-5,6,7,8-tetrahydrofolate + L-methionine
- MetK, S-adenosylmethionine synthetase (COG0192; EC 2.5.1.6): FEE42_RS03365 (WP_059366688.1, 384 aa)
  L-methionine + ATP + H2O = S-adenosyl-L-methionine + phosphate + diphosphate
Not found in this genome: MetA (COG1897), MET17 (COG2873), MetK2 (COG1812)

Pathway or system: Methionine biosynthesis.
